Cysteine and methionine metabolism - Mycobacterium cookii
KEGG pathway mcoo00270
Organism: Mycobacterium cookii (Prokaryotes > Bacteria > Actinomycetota > Mycobacterium)
The steps and any description are KEGG's general ones. This genome's genes are matched to them by orthology.
Class: Metabolism > Amino acid metabolism

## Methionine degradation (module M00035, complete in this genome)
(1) L-Methionine => S-Adenosyl-L-methionine. Orthophosphate + Diphosphate + S-Adenosyl-L-methionine <=> ATP + L-Methionine + H2O (R00177, EC 2.5.1.6). Catalysed by S-adenosylmethionine synthetase: metK (MCOO_04400).
(2) S-Adenosyl-L-methionine => S-Adenosyl-L-homocysteine. S-Adenosyl-L-methionine + DNA cytosine <=> S-Adenosyl-L-homocysteine + 5-Methylcytosine in DNA (R04858, EC 2.1.1.37). Catalysed by DNA (cytosine-5)-methyltransferase 1: ydiP (MCOO_40640).
(3) S-Adenosyl-L-homocysteine => L-Homocysteine. S-Adenosyl-L-homocysteine + H2O <=> Adenosine + L-Homocysteine (R00192, EC 3.13.2.1). Catalysed by adenosylhomocysteinase: ahcY (MCOO_44770).
(4) L-Serine + L-Homocysteine => L-Cystathionine. L-Serine + L-Homocysteine <=> L-Cystathionine + H2O (R01290, EC 4.2.1.22). Catalysed by cystathionine beta-synthase: cbs (MCOO_20670).

## Cysteine biosynthesis, serine => cysteine (module M00021, complete in this genome)
(1) L-Serine <=> O-Acetyl-L-serine. L-Serine + Acetyl-CoA <=> O-Acetyl-L-serine + CoA (R00586, EC 2.3.1.30). Catalysed by serine O-acetyltransferase: cysE (MCOO_13890).
(2) O-Acetyl-L-serine + Hydrogen sulfide => L-Cysteine. O-Acetyl-L-serine + Hydrogen sulfide <=> L-Cysteine + Acetate (R00897, EC 2.5.1.47). Catalysed by cysteine synthase: cysK (MCOO_13880).

## Methionine biosynthesis, aspartate => homoserine => methionine (module M00017, partly present)
(1) L-Aspartate => 4-Phospho-L-aspartate. ATP + L-Aspartate <=> ADP + 4-Phospho-L-aspartate (R00480, EC 2.7.2.4). Catalysed by aspartate kinase: ask (MCOO_28780).
(2) 4-Phospho-L-aspartate => L-Aspartate 4-semialdehyde. L-Aspartate 4-semialdehyde + Orthophosphate + NADP+ <=> 4-Phospho-L-aspartate + NADPH + H+ (R02291, EC 1.2.1.11). Catalysed by aspartate-semialdehyde dehydrogenase: asd (MCOO_28770).
(3) L-Aspartate 4-semialdehyde <=> L-Homoserine. L-Homoserine + NAD+ <=> L-Aspartate 4-semialdehyde + NADH + H+ (R01773, EC 1.1.1.3). Catalysed by homoserine dehydrogenase: hom (MCOO_17470). Alternatively: L-Homoserine + NADP+ <=> L-Aspartate 4-semialdehyde + NADPH + H+ (R01775, EC 1.1.1.3). Catalysed by homoserine dehydrogenase: hom.
(4) L-Homoserine <=> O-Succinyl-L-homoserine. Succinyl-CoA + L-Homoserine <=> CoA + O-Succinyl-L-homoserine (R01777, EC 2.3.1.46). Catalysed by homoserine O-acetyltransferase/O-succinyltransferase: metX (MCOO_43780); homoserine O-succinyltransferase/O-acetyltransferase: MCOO_29930.
(5) O-Succinyl-L-homoserine => L-Cystathionine. O-Succinyl-L-homoserine + L-Cysteine <=> L-Cystathionine + Succinate (R03260, EC 2.5.1.48). Catalysed by cystathionine gamma-synthase: metB (MCOO_20640).
(6) From the product of step 3: L-Homoserine => O-Phospho-L-homoserine. ATP + L-Homoserine <=> ADP + O-Phospho-L-homoserine (R01771, EC 2.7.1.39). Catalysed by homoserine kinase: thrB (MCOO_17450).
(7) O-Phospho-L-homoserine => L-Cystathionine. Reaction R13363. No gene is listed for this step.
(8) L-Cystathionine => L-Homocysteine. Reaction R01286. No gene is listed for this step.
(9) L-Homocysteine => L-Methionine. 5-Methyltetrahydrofolate + L-Homocysteine <=> Tetrahydrofolate + L-Methionine (R00946, EC 2.1.1.13). Catalysed by 5-methyltetrahydrofolate--homocysteine methyltransferase: MCOO_11340. Alternatively: 5-Methyltetrahydropteroyltri-L-glutamate + L-Homocysteine <=> Tetrahydropteroyltri-L-glutamate + L-Methionine (R04405, EC 2.1.1.14). Catalysed by 5-methyltetrahydropteroyltriglutamate--homocysteine methyltransferase: metE (MCOO_19860).

## Methionine salvage pathway (module M00034, partly present)
(1) L-Methionine => S-Adenosyl-L-methionine. Reaction R00177 (metK), as in step 1 of module M00035.
(2) S-Adenosyl-L-methionine => S-Adenosylmethioninamine. Reaction R00178. No gene is listed for this step.
(3) S-Adenosylmethioninamine => 5'-Methylthioadenosine. S-Adenosylmethioninamine + Putrescine <=> 5'-Methylthioadenosine + Spermidine (R01920, EC 2.5.1.16). Catalysed by spermidine synthase: speE (MCOO_03260).
(4) 5'-Methylthioadenosine => 5-Methylthio-D-ribose. 5'-Methylthioadenosine + H2O <=> Adenine + 5-Methylthio-D-ribose (R01401, EC 3.2.2.9). Catalysed by adenosylhomocysteine nucleosidase: MCOO_10360.
(5) 5-Methylthio-D-ribose => S-Methyl-5-thio-D-ribose 1-phosphate. Reaction R04143. No gene is listed for this step.
  Alternative to steps 4-5: 5'-Methylthioadenosine => S-Methyl-5-thio-D-ribose 1-phosphate. 5'-Methylthioadenosine + Orthophosphate <=> Adenine + S-Methyl-5-thio-D-ribose 1-phosphate (R01402, EC 2.4.2.28). Catalysed by 5'-methylthioadenosine phosphorylase: mtnP (MCOO_39860); purine-nucleoside/S-methyl-5'-thioadenosine phosphorylase / adenosine deaminase: MCOO_11580.
(6) S-Methyl-5-thio-D-ribose 1-phosphate <=> S-Methyl-5-thio-D-ribulose 1-phosphate (R04420, EC 5.3.1.23). Catalysed by methylthioribose-1-phosphate isomerase: MCOO_13930.
(7) S-Methyl-5-thio-D-ribulose 1-phosphate => 2,3-Diketo-5-methylthiopentyl-1-phosphate. Reaction R07392. No gene is listed for this step.
(8) 2,3-Diketo-5-methylthiopentyl-1-phosphate => 2-Hydroxy-3-keto-5-methylthiopentenyl-1-phosphate. Reaction R07393. No gene is listed for this step.
(9) 2-Hydroxy-3-keto-5-methylthiopentenyl-1-phosphate => 1,2-Dihydroxy-5-(methylthio)pent-1-en-3-one. Reaction R07394. No gene is listed for this step.
  Alternative to steps 8-9: 2,3-Diketo-5-methylthiopentyl-1-phosphate => 1,2-Dihydroxy-5-(methylthio)pent-1-en-3-one. 2,3-Diketo-5-methylthiopentyl-1-phosphate + H2O <=> 1,2-Dihydroxy-5-(methylthio)pent-1-en-3-one + Orthophosphate (R07395, EC 3.1.3.77). Catalysed by enolase-phosphatase E1: mtnC (MCOO_13910).
(10) 1,2-Dihydroxy-5-(methylthio)pent-1-en-3-one => 4-Methylthio-2-oxobutanoic acid. 1,2-Dihydroxy-5-(methylthio)pent-1-en-3-one + Oxygen <=> 4-Methylthio-2-oxobutanoic acid + Formate (R07364, EC 1.13.11.54). Catalysed by 1,2-dihydroxy-3-keto-5-methylthiopentene dioxygenase: mtnD (MCOO_13920).
(11) 4-Methylthio-2-oxobutanoic acid => L-Methionine. Reaction R07396 or R12507. No gene is listed for this step.

## Further reactions
  S-Adenosyl-L-homocysteine => S-Ribosyl-L-homocysteine. S-Adenosyl-L-homocysteine + H2O <=> S-Ribosyl-L-homocysteine + Adenine (R00194, EC 3.2.2.9). Catalysed by adenosylhomocysteine nucleosidase: MCOO_10360.
  L-Cystathionine <=> L-Cysteine. L-Cystathionine + H2O <=> L-Cysteine + Ammonia + 2-Oxobutanoate (R01001, EC 4.4.1.1). Catalysed by cystathionine gamma-lyase: MCOO_34650.
  Methanethiol => L-Methionine. O-Acetyl-L-homoserine + Methanethiol <=> L-Methionine + Acetate (R00651, EC 2.5.1.49). Catalysed by O-acetylhomoserine (thiol)-lyase: cysD_2 (MCOO_29940), metC (MCOO_43790).
  5'-Methylthioadenosine => 5'-S-Methyl-5'-thioinosine. 5'-Methylthioadenosine + H2O <=> 5'-S-Methyl-5'-thioinosine + Ammonia (R09660, EC 3.5.4.31). Catalysed by 5-methylthioadenosine/S-adenosylhomocysteine deaminase: MCOO_46580.
  1,2-Dihydroxy-5-(methylthio)pent-1-en-3-one => 3-(Methylthio)propanoate. 1,2-Dihydroxy-5-(methylthio)pent-1-en-3-one + Oxygen <=> 3-(Methylthio)propanoate + Formate + CO (R07363, EC 1.13.11.53). Catalysed by 1,2-dihydroxy-3-keto-5-methylthiopentene dioxygenase: mtnD.
  L-Homocysteine => L-Methionine. S-Methyl-L-methionine + L-Homocysteine <=> 2 L-Methionine (R11063, EC 2.1.1.10). Catalysed by homocysteine S-methyltransferase: mmuM (MCOO_15280).
  S-Inosyl-L-homocysteine => S-Adenosyl-L-homocysteine. S-Adenosyl-L-homocysteine + H2O <=> S-Inosyl-L-homocysteine + Ammonia (R00193, EC 3.5.4.28). Catalysed by 5-methylthioadenosine/S-adenosylhomocysteine deaminase: MCOO_46580.
  L-Homoserine => O-Acetyl-L-homoserine. Acetyl-CoA + L-Homoserine <=> CoA + O-Acetyl-L-homoserine (R01776, EC 2.3.1.31). Catalysed by homoserine O-acetyltransferase/O-succinyltransferase: metX; homoserine O-succinyltransferase/O-acetyltransferase: MCOO_29930.
  O-Acetyl-L-homoserine => L-Homocysteine. O-Acetyl-L-homoserine + Hydrogen sulfide <=> L-Homocysteine + Acetate (R01287, EC 2.5.1.49). Catalysed by O-acetylhomoserine (thiol)-lyase: cysD_2, metC.
  O-Acetyl-L-homoserine => L-Homocysteine. O-Acetyl-L-homoserine + Thiosulfate + Thioredoxin + H+ <=> L-Homocysteine + Sulfite + Thioredoxin disulfide + Acetate (R02026). Catalysed by cystathionine gamma-synthase: metB; O-acetylhomoserine (thiol)-lyase: cysD_2, metC.
  O-Acetyl-L-homoserine => L-Cystathionine. O-Acetyl-L-homoserine + L-Cysteine <=> L-Cystathionine + Acetate (R03217, EC 2.5.1.48). Catalysed by cystathionine gamma-synthase: metB.
  O-Succinyl-L-homoserine => 2-Oxobutanoate. O-Succinyl-L-homoserine + H2O <=> 2-Oxobutanoate + Succinate + Ammonia (R00999, EC 2.5.1.48). Catalysed by cystathionine gamma-synthase: metB.
  2-Oxobutanoate <=> (S)-2-Aminobutanoate. (S)-2-Aminobutanoate + 2-Oxoglutarate <=> 2-Oxobutanoate + L-Glutamate (R10991, EC 2.6.1.42). Catalysed by branched-chain amino acid aminotransferase: ilvE (MCOO_12240).
  (S)-2-Aminobutanoate => gamma-L-Glutamyl-L-2-aminobutyrate. ATP + L-Glutamate + (S)-2-Aminobutanoate <=> ADP + Orthophosphate + gamma-L-Glutamyl-L-2-aminobutyrate (R10993, EC 6.3.2.2). Catalysed by glutamate---cysteine ligase: egtA (MCOO_28670).
  O-Succinyl-L-homoserine => L-Homocysteine. O-Succinyl-L-homoserine + Hydrogen sulfide <=> L-Homocysteine + Succinate (R01288, EC 2.5.1.48, 2.5.1.-). Catalysed by cystathionine gamma-synthase: metB; O-succinylhomoserine sulfhydrylase: metZ (MCOO_37620).
  L-Cysteine <=> Pyruvate. L-Cysteine + H2O <=> Hydrogen sulfide + Pyruvate + Ammonia (R00782, EC 4.4.1.1). Catalysed by cystathionine gamma-lyase: MCOO_34650.
  Mercaptopyruvate => Pyruvate. Mercaptopyruvate + Thioredoxin <=> Hydrogen sulfide + Pyruvate + Thioredoxin disulfide (R03105, EC 2.8.1.2). Catalysed by thiosulfate/3-mercaptopyruvate sulfurtransferase: sseB (MCOO_23100), MCOO_25120, sseA (MCOO_44330).
  L-Cystine => Thiocysteine. L-Cystine + H2O <=> Pyruvate + Ammonia + Thiocysteine (R02408, EC 4.4.1.1). Catalysed by cystathionine gamma-lyase: MCOO_34650.
  O-Phospho-L-serine <=> 3-Phosphonooxypyruvate. O-Phospho-L-serine + 2-Oxoglutarate <=> 3-Phosphonooxypyruvate + L-Glutamate (R04173, EC 2.6.1.52). Catalysed by phosphoserine aminotransferase: serC (MCOO_23370).
  3-Phosphonooxypyruvate <=> 3-Phospho-D-glycerate. 3-Phospho-D-glycerate + NAD+ <=> 3-Phosphonooxypyruvate + NADH + H+ (R01513, EC 1.1.1.95). Catalysed by D-3-phosphoglycerate dehydrogenase / 2-oxoglutarate reductase: serA2 (MCOO_42220), serA_2 (MCOO_49380).
  O-Phospho-L-serine => L-Cysteine. O-Phospho-L-serine + Hydrogen sulfide <=> L-Cysteine + Orthophosphate (R07274, EC 2.5.1.47). Catalysed by cysteine synthase: cysK.
  (2R)-3-Sulfolactate <=> 3-Sulfopyruvate. (2R)-3-Sulfolactate + NAD+ <=> 3-Sulfopyruvate + NADH + H+ (R07136, EC 1.1.1.37). Catalysed by malate dehydrogenase: mdh (MCOO_18420).

## Modules complete in this genome
  Cysteine biosynthesis, serine => cysteine (M00021)
  Methionine degradation (M00035)
  Cysteine biosynthesis, homocysteine + serine => cysteine (M00338)
